EMBL GEMs Devosia psychrophila Cr7 05: Pyruvate metabolism
Organism: Devosia psychrophila Cr7 05
9 reactions and 8 genes.
The model file names no subsystems; reactions are grouped by the subsystem or pathway that their identifiers have in BiGG, VMH, KEGG or MetaCyc, so a group may be only a fragment of its pathway.

1. Acetate kinase, EC 2.7.2.15
   Acetate + ATP ⇌ Acetyl phosphate + ADP  (cytosol)
   Genes: WP_046171268.1

2. Acetyl-CoA synthetase, EC 6.2.1.1
   Acetate + ATP + CoA → Acetyl-CoA + AMP + Diphosphate  (cytosol)
   Genes: WP_046171127.1

3. Succinyl-CoA:acetate CoA transferase, EC 2.8.3.18
   Acetate + Succinyl-CoA ⇌ Acetyl-CoA + Succinate  (cytosol)
   Genes: WP_046172012.1

4. Aldose reductase (acetol)
   Acetol + H+ + NADPH → (S)-Propane-1,2-diol + NADP+  (cytosol)

5. D-Lactaldehyde NAD+ oxidoreductase (glutathione-formylating)
   Reduced glutathione + D-Lactaldehyde + NAD+ ⇌ H+ + (R)-S-Lactoylglutathione + NADH  (cytosol)
   Genes: WP_046172033.1

6. Oxaloacetate decarboxylase, EC 4.1.1.3
   H+ + Oxaloacetate → CO2 + Pyruvate  (cytosol)
   Genes: WP_046169720.1

7. Pyruvate decarboxylase, EC 4.1.1.1
   H+ + Pyruvate → Acetaldehyde + CO2  (cytosol)
   Genes: WP_046172662.1

8. Alcohol dehydrogenase  reverse rxn  acetaldehyde   ethanol, EC 1.1.1.71
   Acetaldehyde + H+ + NADH → Ethanol + NAD+  (cytosol)
   Genes: WP_046170819.1

9. Alcohol dehydrogenase (ethanol), EC 1.1.1.71
   Ethanol + NAD+ ⇌ Acetaldehyde + H+ + NADH  (cytosol)
   Genes: WP_046170819.1 or WP_046171710.1 or WP_046172033.1